chitin degradation III (carnivorous plants)

Organism: Elaeis guineensis
Source: OilpalmCyc enzyme list, placed on PMN pathways by enzyme name (computationally predicted pathway/genome database)

Steps:
1. chitin + H2O => 2 chitodextrin (EC 3.2.1.14; 3.2.1.14-RXN)
   enzyme: endochitinase, encoded by p5.00_sc03077_p0002, p5.00_sc00048_p0071, p5.00_sc00051_p0090, p5.00_sc12531_p0001, p5.00_sc00124_p0027, p5.00_sc00124_p0028, p5.00_sc00126_p0089, p5.00_sc00127_p0069, p5.00_sc00127_p0070, p5.00_sc28972_p0001, p5.00_sc00060_p0109, p5.00_sc00157_p0023, p5.00_sc00013_p0228, p5.00_sc00013_p0229, p5.00_sc00013_p0230, p5.00_sc00183_p0013, p5.00_sc00072_p0030, p5.00_sc00072_p0031, p5.00_sc00197_p0021, p5.00_sc00074_p0027, p5.00_sc00074_p0029, p5.00_sc00018_p0063, p5.00_sc00018_p0064, p5.00_sc00001_p0010, p5.00_sc00001_p0011, p5.00_sc00082_p0022, p5.00_sc00034_p0132, p5.00_sc00531_p0001, p5.00_sc00006_p0112, p5.00_sc00006_p0113, p5.00_sc00006_p0114, p5.00_sc00006_p0116, p5.00_sc00006_p0117, p5.00_sc00006_p0118, p5.00_sc00044_p0064, p5.00_sc00044_p0065, p5.00_sc00044_p0066

Genes (37): p5.00_sc03077_p0002, p5.00_sc00048_p0071, p5.00_sc00051_p0090, p5.00_sc12531_p0001, p5.00_sc00124_p0027, p5.00_sc00124_p0028, p5.00_sc00126_p0089, p5.00_sc00127_p0069, p5.00_sc00127_p0070, p5.00_sc28972_p0001, p5.00_sc00060_p0109, p5.00_sc00157_p0023, p5.00_sc00013_p0228, p5.00_sc00013_p0229, p5.00_sc00013_p0230, p5.00_sc00183_p0013, p5.00_sc00072_p0030, p5.00_sc00072_p0031, p5.00_sc00197_p0021, p5.00_sc00074_p0027, p5.00_sc00074_p0029, p5.00_sc00018_p0063, p5.00_sc00018_p0064, p5.00_sc00001_p0010, p5.00_sc00001_p0011, p5.00_sc00082_p0022, p5.00_sc00034_p0132, p5.00_sc00531_p0001, p5.00_sc00006_p0112, p5.00_sc00006_p0113, p5.00_sc00006_p0114, p5.00_sc00006_p0116, p5.00_sc00006_p0117, p5.00_sc00006_p0118, p5.00_sc00044_p0064, p5.00_sc00044_p0065, p5.00_sc00044_p0066

Identifier: PWY-6814
Pathway class: Chitin Degradation
Evidence in the reference record: computational

Summary (from the reference record of this pathway):
A few plants have specialized their physiology to consume and digest insects as a source of nutrients [PMID 20009546]. There are several species of such carnivorous plants, Nepenthes popularly known as the pitcher plant is one such plant. The pitchers are specialized morphological adaptations geared to trap, retain and digest insects [PMID 21135573]. The pitcher contains fluids rich in digestive enzymes and is highly acidic. Studies have shown that, when a prey is trapped, the pH in the picther fluid drops. This is considered a significant step for digestion and absorption of prey-derived nutrients. The lowering of pH or acidification is brought about by proton-pumps. In this study [PMID 11525511], three kinds of pumps were identified which are spatially distributed in the pitchers. Plasma-membrane (PM) H+-ATPase gene, NaPHA3, was considerably higher in the pitchers followed by the putative vacuolar H+-ATPase gene, NaVHA1, or the putative vacuolar H+-pyrophosphatase gene, NaV-HP1. Expression analysis showed that PM H+-ATPase gene, Na-PHA1, was seen in the head cells of digestive glands in the lower part of pitchers, where proton extrusion may occur [PMID 11525511]. Several other enzymes are reported in the pitcher fluids such as beta-D-xylosidase, beta-1,3-glucanase and chitinases. The exact sequence of biochemical digestion of prey is yet to be elucidated, here we have shown a metabolic cluster of reactions that have been characterized so far: a) proton pumps, and b) chitinases from pitchers of Nepenthes [PMID 18183948]. The chitinases are essential for the degradation of the hard chitin exteriors of the insect preys.
